Organism: Paramixta manurensis. Proteins placed by automatic annotation (unreviewed entries).

Member: thymidylate synthase (EC 2.1.1.45). Genes: thyA (PMPD1_3580, A0A6M8UCD0)
  dUMP + (6R)-5,10-methylene-5,6,7,8-tetrahydrofolate = 7,8-dihydrofolate + dTMP [RHEA:12104]

Pathway: dTTP biosynthesis (pyrimidine metabolism) in Paramixta manurensis.
